Sme2.5_00003.1_g00037.1 targets (part 2 of 2)
Solanum melongena, PlantRegMap

Method: promoter scan with the factor's binding motif, no further support

Genes with the motif in their promoter, continued:
Sme2.5_03659.1_g00001.1, Sme2.5_03667.1_g00001.1, Sme2.5_03669.1_g00005.1, Sme2.5_03672.1_g00004.1, Sme2.5_03676.1_g00001.1, Sme2.5_03682.1_g00004.1, Sme2.5_03686.1_g00007.1, Sme2.5_03690.1_g00006.1, Sme2.5_03713.1_g00002.1, Sme2.5_03714.1_g00001.1, Sme2.5_03718.1_g00003.1, Sme2.5_03721.1_g00005.1, Sme2.5_03722.1_g00001.1, Sme2.5_03723.1_g00003.1, Sme2.5_03731.1_g00002.1, Sme2.5_03732.1_g00003.1, Sme2.5_03732.1_g00005.1, Sme2.5_03737.1_g00002.1, Sme2.5_03737.1_g00005.1, Sme2.5_03748.1_g00007.1, Sme2.5_03757.1_g00004.1, Sme2.5_03758.1_g00001.1, Sme2.5_03758.1_g00003.1, Sme2.5_03759.1_g00006.1, Sme2.5_03771.1_g00004.1,
Sme2.5_03777.1_g00002.1, Sme2.5_03778.1_g00006.1, Sme2.5_03781.1_g00001.1, Sme2.5_03784.1_g00002.1, Sme2.5_03785.1_g00005.1, Sme2.5_03790.1_g00004.1, Sme2.5_03799.1_g00002.1, Sme2.5_03801.1_g00003.1, Sme2.5_03803.1_g00002.1, Sme2.5_03806.1_g00007.1, Sme2.5_03823.1_g00005.1, Sme2.5_03825.1_g00001.1, Sme2.5_03828.1_g00001.1, Sme2.5_03830.1_g00001.1, Sme2.5_03830.1_g00002.1, Sme2.5_03835.1_g00005.1, Sme2.5_03840.1_g00002.1, Sme2.5_03842.1_g00001.1, Sme2.5_03842.1_g00002.1, Sme2.5_03845.1_g00004.1, Sme2.5_03850.1_g00001.1, Sme2.5_03856.1_g00002.1, Sme2.5_03869.1_g00008.1, Sme2.5_03873.1_g00008.1, Sme2.5_03880.1_g00004.1,
Sme2.5_03887.1_g00006.1, Sme2.5_03891.1_g00004.1, Sme2.5_03906.1_g00004.1, Sme2.5_03907.1_g00005.1, Sme2.5_03910.1_g00002.1, Sme2.5_03910.1_g00003.1, Sme2.5_03912.1_g00001.1, Sme2.5_03914.1_g00003.1, Sme2.5_03915.1_g00003.1, Sme2.5_03915.1_g00004.1, Sme2.5_03936.1_g00008.1, Sme2.5_03940.1_g00009.1, Sme2.5_03948.1_g00002.1, Sme2.5_03961.1_g00001.1, Sme2.5_03963.1_g00005.1, Sme2.5_03982.1_g00006.1, Sme2.5_03987.1_g00004.1, Sme2.5_03995.1_g00005.1, Sme2.5_03995.1_g00006.1, Sme2.5_03996.1_g00005.1, Sme2.5_04024.1_g00002.1, Sme2.5_04025.1_g00001.1, Sme2.5_04028.1_g00005.1, Sme2.5_04032.1_g00005.1, Sme2.5_04036.1_g00005.1,
Sme2.5_04037.1_g00003.1, Sme2.5_04043.1_g00009.1, Sme2.5_04059.1_g00003.1, Sme2.5_04066.1_g00003.1, Sme2.5_04079.1_g00004.1, Sme2.5_04094.1_g00001.1, Sme2.5_04102.1_g00010.1, Sme2.5_04102.1_g00011.1, Sme2.5_04111.1_g00003.1, Sme2.5_04113.1_g00005.1, Sme2.5_04114.1_g00004.1, Sme2.5_04116.1_g00001.1, Sme2.5_04156.1_g00002.1, Sme2.5_04157.1_g00001.1, Sme2.5_04157.1_g00007.1, Sme2.5_04164.1_g00001.1, Sme2.5_04169.1_g00005.1, Sme2.5_04175.1_g00003.1, Sme2.5_04178.1_g00005.1, Sme2.5_04180.1_g00003.1, Sme2.5_04190.1_g00004.1, Sme2.5_04190.1_g00006.1, Sme2.5_04192.1_g00003.1, Sme2.5_04195.1_g00005.1, Sme2.5_04207.1_g00003.1,
Sme2.5_04211.1_g00004.1, Sme2.5_04214.1_g00003.1, Sme2.5_04215.1_g00003.1, Sme2.5_04216.1_g00005.1, Sme2.5_04216.1_g00006.1, Sme2.5_04220.1_g00002.1, Sme2.5_04223.1_g00004.1, Sme2.5_04226.1_g00009.1, Sme2.5_04229.1_g00013.1, Sme2.5_04239.1_g00003.1, Sme2.5_04242.1_g00004.1, Sme2.5_04244.1_g00002.1, Sme2.5_04249.1_g00003.1, Sme2.5_04251.1_g00010.1, Sme2.5_04258.1_g00003.1, Sme2.5_04266.1_g00004.1, Sme2.5_04270.1_g00003.1, Sme2.5_04280.1_g00003.1, Sme2.5_04280.1_g00007.1, Sme2.5_04294.1_g00002.1, Sme2.5_04294.1_g00006.1, Sme2.5_04295.1_g00010.1, Sme2.5_04295.1_g00011.1, Sme2.5_04296.1_g00005.1, Sme2.5_04301.1_g00003.1,
Sme2.5_04302.1_g00002.1, Sme2.5_04308.1_g00003.1, Sme2.5_04309.1_g00004.1, Sme2.5_04309.1_g00007.1, Sme2.5_04313.1_g00003.1, Sme2.5_04320.1_g00004.1, Sme2.5_04329.1_g00004.1, Sme2.5_04340.1_g00005.1, Sme2.5_04342.1_g00001.1, Sme2.5_04342.1_g00002.1, Sme2.5_04360.1_g00003.1, Sme2.5_04362.1_g00005.1, Sme2.5_04368.1_g00002.1, Sme2.5_04370.1_g00001.1, Sme2.5_04372.1_g00002.1, Sme2.5_04385.1_g00005.1, Sme2.5_04387.1_g00004.1, Sme2.5_04389.1_g00005.1, Sme2.5_04398.1_g00003.1, Sme2.5_04407.1_g00002.1, Sme2.5_04411.1_g00002.1, Sme2.5_04419.1_g00004.1, Sme2.5_04427.1_g00004.1, Sme2.5_04427.1_g00005.1, Sme2.5_04432.1_g00007.1,
Sme2.5_04434.1_g00001.1, Sme2.5_04437.1_g00002.1, Sme2.5_04437.1_g00003.1, Sme2.5_04441.1_g00002.1, Sme2.5_04457.1_g00004.1, Sme2.5_04464.1_g00006.1, Sme2.5_04465.1_g00004.1, Sme2.5_04468.1_g00001.1, Sme2.5_04469.1_g00001.1, Sme2.5_04472.1_g00007.1, Sme2.5_04477.1_g00006.1, Sme2.5_04483.1_g00001.1, Sme2.5_04495.1_g00001.1, Sme2.5_04496.1_g00004.1, Sme2.5_04511.1_g00003.1, Sme2.5_04511.1_g00004.1, Sme2.5_04526.1_g00003.1, Sme2.5_04541.1_g00001.1, Sme2.5_04547.1_g00002.1, Sme2.5_04555.1_g00005.1, Sme2.5_04564.1_g00011.1, Sme2.5_04569.1_g00004.1, Sme2.5_04577.1_g00001.1, Sme2.5_04578.1_g00003.1, Sme2.5_04581.1_g00011.1,
Sme2.5_04582.1_g00002.1, Sme2.5_04583.1_g00004.1, Sme2.5_04583.1_g00005.1, Sme2.5_04583.1_g00006.1, Sme2.5_04588.1_g00004.1, Sme2.5_04591.1_g00003.1, Sme2.5_04609.1_g00001.1, Sme2.5_04619.1_g00002.1, Sme2.5_04633.1_g00001.1, Sme2.5_04638.1_g00001.1, Sme2.5_04663.1_g00002.1, Sme2.5_04663.1_g00004.1, Sme2.5_04671.1_g00001.1, Sme2.5_04693.1_g00004.1, Sme2.5_04712.1_g00004.1, Sme2.5_04723.1_g00004.1, Sme2.5_04730.1_g00003.1, Sme2.5_04732.1_g00003.1, Sme2.5_04742.1_g00001.1, Sme2.5_04749.1_g00005.1, Sme2.5_04769.1_g00001.1, Sme2.5_04769.1_g00002.1, Sme2.5_04769.1_g00005.1, Sme2.5_04781.1_g00014.1, Sme2.5_04795.1_g00006.1,
Sme2.5_04797.1_g00008.1, Sme2.5_04808.1_g00002.1, Sme2.5_04816.1_g00001.1, Sme2.5_04816.1_g00009.1, Sme2.5_04820.1_g00001.1, Sme2.5_04826.1_g00007.1, Sme2.5_04861.1_g00004.1, Sme2.5_04869.1_g00002.1, Sme2.5_04874.1_g00003.1, Sme2.5_04876.1_g00001.1, Sme2.5_04877.1_g00002.1, Sme2.5_04878.1_g00002.1, Sme2.5_04893.1_g00003.1, Sme2.5_04901.1_g00004.1, Sme2.5_04915.1_g00003.1, Sme2.5_04918.1_g00002.1, Sme2.5_04921.1_g00001.1, Sme2.5_04921.1_g00004.1, Sme2.5_04925.1_g00004.1, Sme2.5_04937.1_g00004.1, Sme2.5_04938.1_g00004.1, Sme2.5_04963.1_g00004.1, Sme2.5_04967.1_g00003.1, Sme2.5_04971.1_g00003.1, Sme2.5_04971.1_g00004.1,
Sme2.5_04979.1_g00002.1, Sme2.5_04979.1_g00003.1, Sme2.5_04990.1_g00004.1, Sme2.5_04992.1_g00001.1, Sme2.5_05003.1_g00004.1, Sme2.5_05017.1_g00002.1, Sme2.5_05031.1_g00001.1, Sme2.5_05036.1_g00004.1, Sme2.5_05038.1_g00003.1, Sme2.5_05041.1_g00003.1, Sme2.5_05045.1_g00007.1, Sme2.5_05048.1_g00006.1, Sme2.5_05062.1_g00001.1, Sme2.5_05064.1_g00001.1, Sme2.5_05066.1_g00003.1, Sme2.5_05080.1_g00006.1, Sme2.5_05082.1_g00006.1, Sme2.5_05086.1_g00001.1, Sme2.5_05087.1_g00003.1, Sme2.5_05106.1_g00006.1, Sme2.5_05109.1_g00002.1, Sme2.5_05116.1_g00002.1, Sme2.5_05119.1_g00002.1, Sme2.5_05119.1_g00006.1, Sme2.5_05120.1_g00001.1,
Sme2.5_05126.1_g00003.1, Sme2.5_05136.1_g00001.1, Sme2.5_05136.1_g00010.1, Sme2.5_05139.1_g00004.1, Sme2.5_05146.1_g00005.1, Sme2.5_05152.1_g00002.1, Sme2.5_05181.1_g00003.1, Sme2.5_05185.1_g00001.1, Sme2.5_05194.1_g00001.1, Sme2.5_05201.1_g00001.1, Sme2.5_05202.1_g00004.1, Sme2.5_05203.1_g00003.1, Sme2.5_05234.1_g00005.1, Sme2.5_05247.1_g00012.1, Sme2.5_05251.1_g00002.1, Sme2.5_05262.1_g00001.1, Sme2.5_05263.1_g00003.1, Sme2.5_05271.1_g00003.1, Sme2.5_05291.1_g00002.1, Sme2.5_05303.1_g00006.1, Sme2.5_05305.1_g00002.1, Sme2.5_05309.1_g00001.1, Sme2.5_05315.1_g00001.1, Sme2.5_05318.1_g00005.1, Sme2.5_05320.1_g00003.1,
Sme2.5_05328.1_g00004.1, Sme2.5_05364.1_g00002.1, Sme2.5_05379.1_g00003.1, Sme2.5_05406.1_g00003.1, Sme2.5_05410.1_g00007.1, Sme2.5_05421.1_g00005.1, Sme2.5_05424.1_g00005.1, Sme2.5_05425.1_g00003.1, Sme2.5_05430.1_g00003.1, Sme2.5_05431.1_g00002.1, Sme2.5_05437.1_g00005.1, Sme2.5_05438.1_g00001.1, Sme2.5_05440.1_g00008.1, Sme2.5_05449.1_g00001.1, Sme2.5_05453.1_g00004.1, Sme2.5_05465.1_g00002.1, Sme2.5_05478.1_g00001.1, Sme2.5_05479.1_g00004.1, Sme2.5_05479.1_g00005.1, Sme2.5_05494.1_g00001.1, Sme2.5_05500.1_g00001.1, Sme2.5_05502.1_g00007.1, Sme2.5_05503.1_g00005.1, Sme2.5_05504.1_g00003.1, Sme2.5_05527.1_g00002.1,
Sme2.5_05529.1_g00001.1, Sme2.5_05532.1_g00001.1, Sme2.5_05532.1_g00003.1, Sme2.5_05542.1_g00001.1, Sme2.5_05542.1_g00005.1, Sme2.5_05550.1_g00002.1, Sme2.5_05556.1_g00001.1, Sme2.5_05563.1_g00008.1, Sme2.5_05567.1_g00006.1, Sme2.5_05572.1_g00001.1, Sme2.5_05574.1_g00007.1, Sme2.5_05599.1_g00002.1, Sme2.5_05605.1_g00005.1, Sme2.5_05623.1_g00002.1, Sme2.5_05624.1_g00003.1, Sme2.5_05624.1_g00004.1, Sme2.5_05629.1_g00001.1, Sme2.5_05633.1_g00002.1, Sme2.5_05638.1_g00003.1, Sme2.5_05647.1_g00005.1, Sme2.5_05650.1_g00005.1, Sme2.5_05661.1_g00005.1, Sme2.5_05665.1_g00002.1, Sme2.5_05684.1_g00004.1, Sme2.5_05686.1_g00002.1,
Sme2.5_05693.1_g00002.1, Sme2.5_05708.1_g00003.1, Sme2.5_05714.1_g00004.1, Sme2.5_05723.1_g00002.1, Sme2.5_05724.1_g00001.1, Sme2.5_05733.1_g00002.1, Sme2.5_05734.1_g00001.1, Sme2.5_05746.1_g00004.1, Sme2.5_05751.1_g00003.1, Sme2.5_05775.1_g00002.1, Sme2.5_05781.1_g00001.1, Sme2.5_05783.1_g00005.1, Sme2.5_05785.1_g00001.1, Sme2.5_05788.1_g00002.1, Sme2.5_05792.1_g00002.1, Sme2.5_05793.1_g00001.1, Sme2.5_05796.1_g00004.1, Sme2.5_05804.1_g00001.1, Sme2.5_05811.1_g00003.1, Sme2.5_05814.1_g00004.1, Sme2.5_05827.1_g00004.1, Sme2.5_05827.1_g00005.1, Sme2.5_05834.1_g00001.1, Sme2.5_05838.1_g00006.1, Sme2.5_05840.1_g00005.1,
Sme2.5_05842.1_g00001.1, Sme2.5_05867.1_g00001.1, Sme2.5_05868.1_g00004.1, Sme2.5_05887.1_g00002.1, Sme2.5_05895.1_g00003.1, Sme2.5_05899.1_g00004.1, Sme2.5_05901.1_g00002.1, Sme2.5_05915.1_g00004.1, Sme2.5_05918.1_g00004.1, Sme2.5_05930.1_g00001.1, Sme2.5_05959.1_g00002.1, Sme2.5_05966.1_g00002.1, Sme2.5_05988.1_g00002.1, Sme2.5_05994.1_g00001.1, Sme2.5_06008.1_g00004.1, Sme2.5_06023.1_g00004.1, Sme2.5_06062.1_g00001.1, Sme2.5_06065.1_g00002.1, Sme2.5_06075.1_g00003.1, Sme2.5_06100.1_g00002.1, Sme2.5_06104.1_g00001.1, Sme2.5_06104.1_g00002.1, Sme2.5_06114.1_g00002.1, Sme2.5_06116.1_g00004.1, Sme2.5_06117.1_g00007.1,
Sme2.5_06124.1_g00001.1, Sme2.5_06124.1_g00002.1, Sme2.5_06127.1_g00005.1, Sme2.5_06151.1_g00001.1, Sme2.5_06168.1_g00001.1, Sme2.5_06185.1_g00004.1, Sme2.5_06187.1_g00001.1, Sme2.5_06192.1_g00001.1, Sme2.5_06203.1_g00002.1, Sme2.5_06214.1_g00001.1, Sme2.5_06214.1_g00006.1, Sme2.5_06222.1_g00002.1, Sme2.5_06224.1_g00008.1, Sme2.5_06232.1_g00004.1, Sme2.5_06249.1_g00001.1, Sme2.5_06257.1_g00004.1, Sme2.5_06258.1_g00007.1, Sme2.5_06287.1_g00004.1, Sme2.5_06290.1_g00004.1, Sme2.5_06291.1_g00003.1, Sme2.5_06293.1_g00006.1, Sme2.5_06312.1_g00007.1, Sme2.5_06317.1_g00005.1, Sme2.5_06323.1_g00002.1, Sme2.5_06324.1_g00002.1,
Sme2.5_06342.1_g00001.1, Sme2.5_06355.1_g00003.1, Sme2.5_06365.1_g00005.1, Sme2.5_06371.1_g00005.1, Sme2.5_06386.1_g00001.1, Sme2.5_06398.1_g00001.1, Sme2.5_06400.1_g00002.1, Sme2.5_06403.1_g00001.1, Sme2.5_06432.1_g00003.1, Sme2.5_06460.1_g00003.1, Sme2.5_06463.1_g00003.1, Sme2.5_06484.1_g00003.1, Sme2.5_06484.1_g00008.1, Sme2.5_06493.1_g00004.1, Sme2.5_06505.1_g00002.1, Sme2.5_06511.1_g00002.1, Sme2.5_06520.1_g00003.1, Sme2.5_06522.1_g00002.1, Sme2.5_06524.1_g00004.1, Sme2.5_06527.1_g00001.1, Sme2.5_06534.1_g00002.1, Sme2.5_06536.1_g00002.1, Sme2.5_06539.1_g00001.1, Sme2.5_06546.1_g00001.1, Sme2.5_06555.1_g00004.1,
Sme2.5_06564.1_g00002.1, Sme2.5_06576.1_g00001.1, Sme2.5_06591.1_g00004.1, Sme2.5_06598.1_g00005.1, Sme2.5_06602.1_g00004.1, Sme2.5_06607.1_g00002.1, Sme2.5_06610.1_g00004.1, Sme2.5_06619.1_g00011.1, Sme2.5_06627.1_g00001.1, Sme2.5_06663.1_g00001.1, Sme2.5_06663.1_g00002.1, Sme2.5_06663.1_g00009.1, Sme2.5_06677.1_g00002.1, Sme2.5_06698.1_g00003.1, Sme2.5_06699.1_g00003.1, Sme2.5_06719.1_g00002.1, Sme2.5_06722.1_g00004.1, Sme2.5_06732.1_g00004.1, Sme2.5_06749.1_g00002.1, Sme2.5_06752.1_g00003.1, Sme2.5_06761.1_g00001.1, Sme2.5_06768.1_g00003.1, Sme2.5_06778.1_g00001.1, Sme2.5_06783.1_g00002.1, Sme2.5_06793.1_g00001.1,
Sme2.5_06793.1_g00002.1, Sme2.5_06796.1_g00004.1, Sme2.5_06796.1_g00005.1, Sme2.5_06799.1_g00003.1, Sme2.5_06804.1_g00002.1, Sme2.5_06807.1_g00003.1, Sme2.5_06810.1_g00008.1, Sme2.5_06826.1_g00003.1, Sme2.5_06830.1_g00001.1, Sme2.5_06835.1_g00001.1, Sme2.5_06839.1_g00003.1, Sme2.5_06842.1_g00002.1, Sme2.5_06850.1_g00003.1, Sme2.5_06851.1_g00002.1, Sme2.5_06855.1_g00002.1, Sme2.5_06863.1_g00004.1, Sme2.5_06864.1_g00001.1, Sme2.5_06864.1_g00002.1, Sme2.5_06864.1_g00005.1, Sme2.5_06891.1_g00003.1, Sme2.5_06908.1_g00002.1, Sme2.5_06913.1_g00004.1, Sme2.5_06926.1_g00003.1, Sme2.5_06935.1_g00004.1, Sme2.5_06945.1_g00005.1,
Sme2.5_06967.1_g00001.1, Sme2.5_06976.1_g00002.1, Sme2.5_06979.1_g00002.1, Sme2.5_06983.1_g00001.1, Sme2.5_06990.1_g00001.1, Sme2.5_06996.1_g00001.1, Sme2.5_07006.1_g00003.1, Sme2.5_07042.1_g00002.1, Sme2.5_07053.1_g00001.1, Sme2.5_07053.1_g00003.1, Sme2.5_07055.1_g00007.1, Sme2.5_07080.1_g00001.1, Sme2.5_07081.1_g00001.1, Sme2.5_07087.1_g00001.1, Sme2.5_07094.1_g00001.1, Sme2.5_07102.1_g00004.1, Sme2.5_07109.1_g00001.1, Sme2.5_07109.1_g00002.1, Sme2.5_07113.1_g00001.1, Sme2.5_07114.1_g00004.1, Sme2.5_07115.1_g00001.1, Sme2.5_07124.1_g00003.1, Sme2.5_07173.1_g00002.1, Sme2.5_07187.1_g00003.1, Sme2.5_07198.1_g00005.1,
Sme2.5_07223.1_g00003.1, Sme2.5_07229.1_g00006.1, Sme2.5_07248.1_g00003.1, Sme2.5_07251.1_g00004.1, Sme2.5_07256.1_g00001.1, Sme2.5_07257.1_g00005.1, Sme2.5_07266.1_g00002.1, Sme2.5_07275.1_g00001.1, Sme2.5_07282.1_g00006.1, Sme2.5_07284.1_g00007.1, Sme2.5_07287.1_g00001.1, Sme2.5_07305.1_g00003.1, Sme2.5_07335.1_g00002.1, Sme2.5_07343.1_g00004.1, Sme2.5_07356.1_g00001.1, Sme2.5_07377.1_g00003.1, Sme2.5_07398.1_g00003.1, Sme2.5_07417.1_g00001.1, Sme2.5_07420.1_g00002.1, Sme2.5_07440.1_g00001.1, Sme2.5_07444.1_g00002.1, Sme2.5_07462.1_g00005.1, Sme2.5_07475.1_g00002.1, Sme2.5_07488.1_g00001.1, Sme2.5_07495.1_g00002.1,
Sme2.5_07516.1_g00002.1, Sme2.5_07517.1_g00004.1, Sme2.5_07525.1_g00001.1, Sme2.5_07540.1_g00002.1, Sme2.5_07547.1_g00005.1, Sme2.5_07579.1_g00003.1, Sme2.5_07579.1_g00004.1, Sme2.5_07585.1_g00003.1, Sme2.5_07586.1_g00002.1, Sme2.5_07595.1_g00003.1, Sme2.5_07596.1_g00003.1, Sme2.5_07597.1_g00001.1, Sme2.5_07601.1_g00001.1, Sme2.5_07601.1_g00002.1, Sme2.5_07604.1_g00001.1, Sme2.5_07623.1_g00002.1, Sme2.5_07624.1_g00002.1, Sme2.5_07631.1_g00004.1, Sme2.5_07635.1_g00004.1, Sme2.5_07647.1_g00001.1, Sme2.5_07650.1_g00001.1, Sme2.5_07655.1_g00003.1, Sme2.5_07659.1_g00004.1, Sme2.5_07661.1_g00005.1, Sme2.5_07666.1_g00001.1,
Sme2.5_07666.1_g00002.1, Sme2.5_07676.1_g00003.1, Sme2.5_07678.1_g00001.1, Sme2.5_07689.1_g00001.1, Sme2.5_07697.1_g00002.1, Sme2.5_07698.1_g00003.1, Sme2.5_07701.1_g00003.1, Sme2.5_07726.1_g00001.1, Sme2.5_07745.1_g00005.1, Sme2.5_07757.1_g00002.1, Sme2.5_07801.1_g00002.1, Sme2.5_07801.1_g00003.1, Sme2.5_07821.1_g00001.1, Sme2.5_07825.1_g00002.1, Sme2.5_07838.1_g00003.1, Sme2.5_07851.1_g00001.1, Sme2.5_07861.1_g00001.1, Sme2.5_07869.1_g00001.1, Sme2.5_07871.1_g00004.1, Sme2.5_07879.1_g00001.1, Sme2.5_07893.1_g00001.1, Sme2.5_07895.1_g00002.1, Sme2.5_07900.1_g00001.1, Sme2.5_07923.1_g00002.1, Sme2.5_07925.1_g00004.1,
Sme2.5_07927.1_g00002.1, Sme2.5_07952.1_g00001.1, Sme2.5_07960.1_g00003.1, Sme2.5_07968.1_g00004.1, Sme2.5_07971.1_g00002.1, Sme2.5_07981.1_g00001.1, Sme2.5_07989.1_g00003.1, Sme2.5_08001.1_g00004.1, Sme2.5_08021.1_g00002.1, Sme2.5_08051.1_g00004.1, Sme2.5_08065.1_g00001.1, Sme2.5_08068.1_g00003.1, Sme2.5_08093.1_g00002.1, Sme2.5_08094.1_g00003.1, Sme2.5_08105.1_g00003.1, Sme2.5_08106.1_g00002.1, Sme2.5_08106.1_g00003.1, Sme2.5_08108.1_g00004.1, Sme2.5_08112.1_g00004.1, Sme2.5_08132.1_g00002.1, Sme2.5_08132.1_g00003.1, Sme2.5_08136.1_g00004.1, Sme2.5_08137.1_g00001.1, Sme2.5_08144.1_g00003.1, Sme2.5_08153.1_g00004.1,
Sme2.5_08184.1_g00002.1, Sme2.5_08184.1_g00003.1, Sme2.5_08185.1_g00001.1, Sme2.5_08193.1_g00004.1, Sme2.5_08220.1_g00002.1, Sme2.5_08224.1_g00004.1, Sme2.5_08231.1_g00001.1, Sme2.5_08242.1_g00003.1, Sme2.5_08261.1_g00005.1, Sme2.5_08269.1_g00004.1, Sme2.5_08271.1_g00002.1, Sme2.5_08290.1_g00004.1, Sme2.5_08293.1_g00002.1, Sme2.5_08303.1_g00003.1, Sme2.5_08314.1_g00001.1, Sme2.5_08321.1_g00005.1, Sme2.5_08324.1_g00005.1, Sme2.5_08339.1_g00003.1, Sme2.5_08353.1_g00001.1, Sme2.5_08360.1_g00003.1, Sme2.5_08379.1_g00003.1, Sme2.5_08391.1_g00001.1, Sme2.5_08449.1_g00001.1, Sme2.5_08460.1_g00001.1, Sme2.5_08493.1_g00001.1,
Sme2.5_08498.1_g00001.1, Sme2.5_08518.1_g00003.1, Sme2.5_08520.1_g00003.1, Sme2.5_08521.1_g00002.1, Sme2.5_08534.1_g00003.1, Sme2.5_08551.1_g00003.1, Sme2.5_08555.1_g00001.1, Sme2.5_08598.1_g00003.1, Sme2.5_08608.1_g00001.1, Sme2.5_08611.1_g00003.1, Sme2.5_08642.1_g00006.1, Sme2.5_08662.1_g00004.1, Sme2.5_08663.1_g00002.1, Sme2.5_08678.1_g00001.1, Sme2.5_08723.1_g00001.1, Sme2.5_08755.1_g00003.1, Sme2.5_08770.1_g00001.1, Sme2.5_08775.1_g00002.1, Sme2.5_08777.1_g00001.1, Sme2.5_08787.1_g00001.1, Sme2.5_08794.1_g00001.1, Sme2.5_08794.1_g00002.1, Sme2.5_08805.1_g00002.1, Sme2.5_08816.1_g00004.1, Sme2.5_08817.1_g00001.1,
Sme2.5_08819.1_g00001.1, Sme2.5_08832.1_g00002.1, Sme2.5_08849.1_g00003.1, Sme2.5_08902.1_g00001.1, Sme2.5_08909.1_g00002.1, Sme2.5_08909.1_g00005.1, Sme2.5_08925.1_g00002.1, Sme2.5_08945.1_g00005.1, Sme2.5_08958.1_g00001.1, Sme2.5_08988.1_g00001.1, Sme2.5_08989.1_g00002.1, Sme2.5_08993.1_g00004.1, Sme2.5_08998.1_g00001.1, Sme2.5_09005.1_g00001.1, Sme2.5_09034.1_g00002.1, Sme2.5_09048.1_g00002.1, Sme2.5_09054.1_g00002.1, Sme2.5_09056.1_g00003.1, Sme2.5_09064.1_g00001.1, Sme2.5_09069.1_g00002.1, Sme2.5_09078.1_g00003.1, Sme2.5_09083.1_g00001.1, Sme2.5_09088.1_g00003.1, Sme2.5_09095.1_g00002.1, Sme2.5_09100.1_g00001.1,
Sme2.5_09102.1_g00009.1, Sme2.5_09104.1_g00001.1, Sme2.5_09128.1_g00001.1, Sme2.5_09160.1_g00010.1, Sme2.5_09167.1_g00001.1, Sme2.5_09178.1_g00003.1, Sme2.5_09202.1_g00001.1, Sme2.5_09216.1_g00002.1, Sme2.5_09246.1_g00003.1, Sme2.5_09246.1_g00004.1, Sme2.5_09259.1_g00002.1, Sme2.5_09266.1_g00002.1, Sme2.5_09299.1_g00003.1, Sme2.5_09301.1_g00001.1, Sme2.5_09309.1_g00002.1, Sme2.5_09322.1_g00001.1, Sme2.5_09353.1_g00001.1, Sme2.5_09363.1_g00002.1, Sme2.5_09368.1_g00001.1, Sme2.5_09370.1_g00001.1, Sme2.5_09377.1_g00002.1, Sme2.5_09412.1_g00002.1, Sme2.5_09415.1_g00004.1, Sme2.5_09431.1_g00001.1, Sme2.5_09433.1_g00003.1,
Sme2.5_09433.1_g00004.1, Sme2.5_09438.1_g00001.1, Sme2.5_09469.1_g00001.1, Sme2.5_09469.1_g00002.1, Sme2.5_09474.1_g00001.1, Sme2.5_09481.1_g00005.1, Sme2.5_09493.1_g00001.1, Sme2.5_09499.1_g00004.1, Sme2.5_09499.1_g00007.1, Sme2.5_09513.1_g00002.1, Sme2.5_09553.1_g00001.1, Sme2.5_09567.1_g00003.1, Sme2.5_09584.1_g00002.1, Sme2.5_09618.1_g00002.1, Sme2.5_09632.1_g00002.1, Sme2.5_09633.1_g00001.1, Sme2.5_09657.1_g00001.1, Sme2.5_09666.1_g00002.1, Sme2.5_09669.1_g00005.1, Sme2.5_09676.1_g00002.1, Sme2.5_09676.1_g00003.1, Sme2.5_09697.1_g00002.1, Sme2.5_09703.1_g00003.1, Sme2.5_09706.1_g00002.1, Sme2.5_09789.1_g00002.1,
Sme2.5_09793.1_g00002.1, Sme2.5_09807.1_g00005.1, Sme2.5_09807.1_g00006.1, Sme2.5_09829.1_g00002.1, Sme2.5_09833.1_g00001.1, Sme2.5_09843.1_g00002.1, Sme2.5_09843.1_g00003.1, Sme2.5_09845.1_g00005.1, Sme2.5_09858.1_g00002.1, Sme2.5_09879.1_g00001.1, Sme2.5_09924.1_g00005.1, Sme2.5_09928.1_g00001.1, Sme2.5_09993.1_g00002.1, Sme2.5_10028.1_g00002.1, Sme2.5_10043.1_g00002.1, Sme2.5_10068.1_g00001.1, Sme2.5_10069.1_g00003.1, Sme2.5_10101.1_g00002.1, Sme2.5_10118.1_g00002.1, Sme2.5_10134.1_g00001.1, Sme2.5_10167.1_g00001.1, Sme2.5_10167.1_g00002.1, Sme2.5_10191.1_g00001.1, Sme2.5_10199.1_g00002.1, Sme2.5_10236.1_g00004.1,
Sme2.5_10239.1_g00002.1, Sme2.5_10244.1_g00001.1, Sme2.5_10264.1_g00002.1, Sme2.5_10286.1_g00001.1, Sme2.5_10321.1_g00003.1, Sme2.5_10352.1_g00004.1, Sme2.5_10365.1_g00002.1, Sme2.5_10376.1_g00001.1, Sme2.5_10384.1_g00001.1, Sme2.5_10409.1_g00001.1, Sme2.5_10422.1_g00001.1, Sme2.5_10423.1_g00001.1, Sme2.5_10442.1_g00003.1, Sme2.5_10468.1_g00003.1, Sme2.5_10485.1_g00002.1, Sme2.5_10494.1_g00001.1, Sme2.5_10502.1_g00001.1, Sme2.5_10505.1_g00001.1, Sme2.5_10529.1_g00001.1, Sme2.5_10560.1_g00001.1, Sme2.5_10570.1_g00001.1, Sme2.5_10578.1_g00003.1, Sme2.5_10586.1_g00001.1, Sme2.5_10609.1_g00001.1, Sme2.5_10613.1_g00002.1,
Sme2.5_10615.1_g00002.1, Sme2.5_10623.1_g00002.1, Sme2.5_10631.1_g00003.1, Sme2.5_10639.1_g00002.1, Sme2.5_10639.1_g00003.1, Sme2.5_10672.1_g00002.1, Sme2.5_10675.1_g00002.1, Sme2.5_10731.1_g00001.1, Sme2.5_10746.1_g00002.1, Sme2.5_10749.1_g00003.1, Sme2.5_10812.1_g00004.1, Sme2.5_10813.1_g00001.1, Sme2.5_10815.1_g00002.1, Sme2.5_10851.1_g00003.1, Sme2.5_10852.1_g00001.1, Sme2.5_10875.1_g00001.1, Sme2.5_10884.1_g00001.1, Sme2.5_10888.1_g00002.1, Sme2.5_10899.1_g00001.1, Sme2.5_10900.1_g00001.1, Sme2.5_10911.1_g00002.1, Sme2.5_10914.1_g00002.1, Sme2.5_10928.1_g00001.1, Sme2.5_10955.1_g00004.1, Sme2.5_10959.1_g00001.1,
Sme2.5_10965.1_g00002.1, Sme2.5_10994.1_g00004.1, Sme2.5_11012.1_g00002.1, Sme2.5_11015.1_g00002.1, Sme2.5_11018.1_g00001.1, Sme2.5_11048.1_g00002.1, Sme2.5_11083.1_g00003.1, Sme2.5_11101.1_g00003.1, Sme2.5_11107.1_g00001.1, Sme2.5_11112.1_g00001.1, Sme2.5_11141.1_g00003.1, Sme2.5_11150.1_g00005.1, Sme2.5_11155.1_g00005.1, Sme2.5_11161.1_g00001.1, Sme2.5_11216.1_g00002.1, Sme2.5_11222.1_g00001.1, Sme2.5_11244.1_g00001.1, Sme2.5_11307.1_g00002.1, Sme2.5_11311.1_g00001.1, Sme2.5_11321.1_g00001.1, Sme2.5_11399.1_g00002.1, Sme2.5_11410.1_g00001.1, Sme2.5_11441.1_g00001.1, Sme2.5_11448.1_g00002.1, Sme2.5_11461.1_g00003.1,
Sme2.5_11504.1_g00002.1, Sme2.5_11506.1_g00001.1, Sme2.5_11507.1_g00001.1, Sme2.5_11533.1_g00002.1, Sme2.5_11590.1_g00002.1, Sme2.5_11669.1_g00002.1, Sme2.5_11670.1_g00001.1, Sme2.5_11709.1_g00003.1, Sme2.5_11740.1_g00004.1, Sme2.5_11740.1_g00005.1, Sme2.5_11762.1_g00001.1, Sme2.5_11771.1_g00002.1, Sme2.5_11782.1_g00003.1, Sme2.5_11790.1_g00001.1, Sme2.5_11831.1_g00001.1, Sme2.5_11859.1_g00001.1, Sme2.5_11863.1_g00001.1, Sme2.5_11867.1_g00001.1, Sme2.5_11929.1_g00001.1, Sme2.5_11945.1_g00004.1, Sme2.5_11984.1_g00001.1, Sme2.5_11986.1_g00001.1, Sme2.5_11995.1_g00003.1, Sme2.5_12014.1_g00003.1, Sme2.5_12017.1_g00002.1,
Sme2.5_12033.1_g00002.1, Sme2.5_12033.1_g00003.1, Sme2.5_12036.1_g00002.1, Sme2.5_12076.1_g00002.1, Sme2.5_12101.1_g00002.1, Sme2.5_12119.1_g00002.1, Sme2.5_12169.1_g00001.1, Sme2.5_12173.1_g00002.1, Sme2.5_12183.1_g00001.1, Sme2.5_12197.1_g00003.1, Sme2.5_12223.1_g00001.1, Sme2.5_12239.1_g00003.1, Sme2.5_12260.1_g00001.1, Sme2.5_12261.1_g00001.1, Sme2.5_12267.1_g00004.1, Sme2.5_12274.1_g00003.1, Sme2.5_12279.1_g00001.1, Sme2.5_12292.1_g00001.1, Sme2.5_12324.1_g00003.1, Sme2.5_12348.1_g00001.1, Sme2.5_12366.1_g00004.1, Sme2.5_12396.1_g00002.1, Sme2.5_12456.1_g00001.1, Sme2.5_12456.1_g00002.1, Sme2.5_12501.1_g00001.1,
Sme2.5_12507.1_g00001.1, Sme2.5_12512.1_g00001.1, Sme2.5_12520.1_g00002.1, Sme2.5_12535.1_g00001.1, Sme2.5_12535.1_g00002.1, Sme2.5_12551.1_g00002.1, Sme2.5_12553.1_g00001.1, Sme2.5_12612.1_g00002.1, Sme2.5_12619.1_g00002.1, Sme2.5_12625.1_g00001.1, Sme2.5_12642.1_g00001.1, Sme2.5_12681.1_g00002.1, Sme2.5_12691.1_g00001.1, Sme2.5_12751.1_g00002.1, Sme2.5_12775.1_g00001.1, Sme2.5_12801.1_g00001.1, Sme2.5_12834.1_g00001.1, Sme2.5_12838.1_g00001.1, Sme2.5_12839.1_g00001.1, Sme2.5_12876.1_g00002.1, Sme2.5_12882.1_g00003.1, Sme2.5_12929.1_g00003.1, Sme2.5_12951.1_g00002.1, Sme2.5_12964.1_g00001.1, Sme2.5_12971.1_g00001.1,
Sme2.5_12972.1_g00001.1, Sme2.5_13018.1_g00001.1, Sme2.5_13020.1_g00001.1, Sme2.5_13028.1_g00002.1, Sme2.5_13049.1_g00001.1, Sme2.5_13057.1_g00002.1, Sme2.5_13064.1_g00001.1, Sme2.5_13092.1_g00002.1, Sme2.5_13190.1_g00001.1, Sme2.5_13280.1_g00001.1, Sme2.5_13287.1_g00002.1, Sme2.5_13287.1_g00003.1, Sme2.5_13289.1_g00002.1, Sme2.5_13300.1_g00001.1, Sme2.5_13304.1_g00001.1, Sme2.5_13337.1_g00002.1, Sme2.5_13357.1_g00003.1, Sme2.5_13400.1_g00001.1, Sme2.5_13434.1_g00001.1, Sme2.5_13436.1_g00002.1, Sme2.5_13461.1_g00001.1, Sme2.5_13513.1_g00001.1, Sme2.5_13527.1_g00001.1, Sme2.5_13577.1_g00001.1, Sme2.5_13590.1_g00004.1,
Sme2.5_13615.1_g00001.1, Sme2.5_13616.1_g00001.1, Sme2.5_13619.1_g00002.1, Sme2.5_13641.1_g00001.1, Sme2.5_13668.1_g00001.1, Sme2.5_13673.1_g00002.1, Sme2.5_13676.1_g00001.1, Sme2.5_13722.1_g00002.1, Sme2.5_13753.1_g00002.1, Sme2.5_13756.1_g00002.1, Sme2.5_13825.1_g00001.1, Sme2.5_13826.1_g00003.1, Sme2.5_13888.1_g00001.1, Sme2.5_13900.1_g00001.1, Sme2.5_13902.1_g00001.1, Sme2.5_13969.1_g00002.1, Sme2.5_13974.1_g00001.1, Sme2.5_13996.1_g00001.1, Sme2.5_14011.1_g00001.1, Sme2.5_14011.1_g00002.1, Sme2.5_14089.1_g00002.1, Sme2.5_14104.1_g00002.1, Sme2.5_14153.1_g00002.1, Sme2.5_14159.1_g00003.1, Sme2.5_14249.1_g00002.1,
Sme2.5_14278.1_g00001.1, Sme2.5_14313.1_g00001.1, Sme2.5_14361.1_g00008.1, Sme2.5_14409.1_g00002.1, Sme2.5_14420.1_g00010.1, Sme2.5_14426.1_g00001.1, Sme2.5_14441.1_g00001.1, Sme2.5_14448.1_g00001.1, Sme2.5_14466.1_g00001.1, Sme2.5_14491.1_g00001.1, Sme2.5_14497.1_g00002.1, Sme2.5_14503.1_g00001.1, Sme2.5_14556.1_g00001.1, Sme2.5_14649.1_g00002.1, Sme2.5_14658.1_g00002.1, Sme2.5_14726.1_g00002.1, Sme2.5_14726.1_g00003.1, Sme2.5_14732.1_g00001.1, Sme2.5_14738.1_g00002.1, Sme2.5_14761.1_g00001.1, Sme2.5_14807.1_g00001.1, Sme2.5_14810.1_g00003.1, Sme2.5_14812.1_g00001.1, Sme2.5_14849.1_g00001.1, Sme2.5_14968.1_g00001.1,
Sme2.5_15003.1_g00002.1, Sme2.5_15013.1_g00002.1, Sme2.5_15041.1_g00002.1, Sme2.5_15066.1_g00001.1, Sme2.5_15069.1_g00001.1, Sme2.5_15071.1_g00001.1, Sme2.5_15188.1_g00001.1, Sme2.5_15280.1_g00001.1, Sme2.5_15294.1_g00001.1, Sme2.5_15294.1_g00002.1, Sme2.5_15316.1_g00001.1, Sme2.5_15355.1_g00001.1, Sme2.5_15402.1_g00001.1, Sme2.5_15466.1_g00002.1, Sme2.5_15474.1_g00001.1, Sme2.5_15489.1_g00001.1, Sme2.5_15528.1_g00001.1, Sme2.5_15541.1_g00001.1, Sme2.5_15547.1_g00001.1, Sme2.5_15550.1_g00002.1, Sme2.5_15585.1_g00001.1, Sme2.5_15644.1_g00001.1, Sme2.5_15648.1_g00001.1, Sme2.5_15685.1_g00001.1, Sme2.5_15692.1_g00001.1,
Sme2.5_15693.1_g00001.1, Sme2.5_15700.1_g00001.1, Sme2.5_15748.1_g00001.1, Sme2.5_15753.1_g00001.1, Sme2.5_15774.1_g00001.1, Sme2.5_15836.1_g00001.1, Sme2.5_15918.1_g00003.1, Sme2.5_15919.1_g00003.1, Sme2.5_15950.1_g00002.1, Sme2.5_16003.1_g00001.1, Sme2.5_16080.1_g00002.1, Sme2.5_16084.1_g00001.1, Sme2.5_16124.1_g00002.1, Sme2.5_16175.1_g00001.1, Sme2.5_16330.1_g00001.1, Sme2.5_16393.1_g00001.1, Sme2.5_16430.1_g00001.1, Sme2.5_16541.1_g00001.1, Sme2.5_16592.1_g00001.1, Sme2.5_16608.1_g00001.1, Sme2.5_16698.1_g00002.1, Sme2.5_16763.1_g00001.1, Sme2.5_16788.1_g00001.1, Sme2.5_16792.1_g00001.1, Sme2.5_16859.1_g00001.1,
Sme2.5_16862.1_g00001.1, Sme2.5_16886.1_g00002.1, Sme2.5_16918.1_g00001.1, Sme2.5_16926.1_g00003.1, Sme2.5_16946.1_g00001.1, Sme2.5_16965.1_g00001.1, Sme2.5_16984.1_g00001.1, Sme2.5_17097.1_g00001.1, Sme2.5_17170.1_g00001.1, Sme2.5_17203.1_g00001.1, Sme2.5_17238.1_g00002.1, Sme2.5_17302.1_g00001.1, Sme2.5_17304.1_g00001.1, Sme2.5_17369.1_g00001.1, Sme2.5_17408.1_g00001.1, Sme2.5_17415.1_g00001.1, Sme2.5_17554.1_g00001.1, Sme2.5_17608.1_g00001.1, Sme2.5_17691.1_g00001.1, Sme2.5_17709.1_g00001.1, Sme2.5_17722.1_g00002.1, Sme2.5_17749.1_g00003.1, Sme2.5_17862.1_g00002.1, Sme2.5_17931.1_g00001.1, Sme2.5_17966.1_g00002.1,
Sme2.5_17991.1_g00001.1, Sme2.5_18013.1_g00002.1, Sme2.5_18014.1_g00001.1, Sme2.5_18042.1_g00001.1, Sme2.5_18053.1_g00001.1, Sme2.5_18094.1_g00001.1, Sme2.5_18096.1_g00002.1, Sme2.5_18170.1_g00001.1, Sme2.5_18224.1_g00001.1, Sme2.5_18244.1_g00003.1, Sme2.5_18259.1_g00001.1, Sme2.5_18261.1_g00001.1, Sme2.5_18314.1_g00001.1, Sme2.5_18331.1_g00002.1, Sme2.5_18428.1_g00001.1, Sme2.5_18437.1_g00001.1, Sme2.5_18454.1_g00001.1, Sme2.5_18462.1_g00001.1, Sme2.5_18538.1_g00001.1, Sme2.5_18544.1_g00001.1, Sme2.5_18588.1_g00001.1, Sme2.5_18659.1_g00003.1, Sme2.5_18747.1_g00001.1, Sme2.5_18748.1_g00003.1, Sme2.5_18771.1_g00001.1,
Sme2.5_18912.1_g00001.1, Sme2.5_18950.1_g00002.1, Sme2.5_18966.1_g00001.1, Sme2.5_19006.1_g00001.1, Sme2.5_19043.1_g00001.1, Sme2.5_19077.1_g00001.1, Sme2.5_19100.1_g00002.1, Sme2.5_19129.1_g00001.1, Sme2.5_19224.1_g00001.1, Sme2.5_19309.1_g00001.1, Sme2.5_19357.1_g00001.1, Sme2.5_19367.1_g00001.1, Sme2.5_19441.1_g00002.1, Sme2.5_19501.1_g00002.1, Sme2.5_19507.1_g00001.1, Sme2.5_19526.1_g00001.1, Sme2.5_19539.1_g00001.1, Sme2.5_19644.1_g00001.1, Sme2.5_19652.1_g00001.1, Sme2.5_19732.1_g00001.1, Sme2.5_19755.1_g00002.1, Sme2.5_19760.1_g00001.1, Sme2.5_19984.1_g00001.1, Sme2.5_20017.1_g00001.1, Sme2.5_20073.1_g00001.1,
Sme2.5_20126.1_g00002.1, Sme2.5_20138.1_g00002.1, Sme2.5_20148.1_g00001.1, Sme2.5_20182.1_g00001.1, Sme2.5_20268.1_g00002.1, Sme2.5_20275.1_g00001.1, Sme2.5_20304.1_g00002.1, Sme2.5_20392.1_g00001.1, Sme2.5_20400.1_g00001.1, Sme2.5_20505.1_g00001.1, Sme2.5_20574.1_g00001.1, Sme2.5_20591.1_g00001.1, Sme2.5_20710.1_g00001.1, Sme2.5_20757.1_g00001.1, Sme2.5_20764.1_g00001.1, Sme2.5_20837.1_g00001.1, Sme2.5_20882.1_g00001.1, Sme2.5_20890.1_g00001.1, Sme2.5_20931.1_g00001.1, Sme2.5_20948.1_g00001.1, Sme2.5_21068.1_g00001.1, Sme2.5_21132.1_g00001.1, Sme2.5_21175.1_g00001.1, Sme2.5_21176.1_g00001.1, Sme2.5_21181.1_g00001.1,
Sme2.5_21187.1_g00001.1, Sme2.5_21197.1_g00001.1, Sme2.5_21221.1_g00001.1, Sme2.5_21466.1_g00001.1, Sme2.5_21544.1_g00001.1, Sme2.5_21573.1_g00001.1, Sme2.5_21758.1_g00002.1, Sme2.5_21838.1_g00001.1, Sme2.5_21886.1_g00001.1, Sme2.5_21956.1_g00001.1, Sme2.5_21960.1_g00001.1, Sme2.5_21963.1_g00001.1, Sme2.5_22141.1_g00001.1, Sme2.5_22209.1_g00001.1, Sme2.5_22376.1_g00001.1, Sme2.5_22675.1_g00001.1, Sme2.5_22693.1_g00001.1, Sme2.5_22708.1_g00001.1, Sme2.5_22708.1_g00002.1, Sme2.5_23149.1_g00001.1, Sme2.5_23289.1_g00001.1, Sme2.5_23558.1_g00001.1, Sme2.5_23568.1_g00001.1, Sme2.5_23631.1_g00001.1, Sme2.5_23631.1_g00002.1,
Sme2.5_23637.1_g00001.1, Sme2.5_23660.1_g00001.1, Sme2.5_23668.1_g00001.1, Sme2.5_23732.1_g00001.1, Sme2.5_23844.1_g00001.1, Sme2.5_23927.1_g00001.1, Sme2.5_23927.1_g00002.1, Sme2.5_24187.1_g00002.1, Sme2.5_24235.1_g00001.1, Sme2.5_24282.1_g00001.1, Sme2.5_24483.1_g00001.1, Sme2.5_24613.1_g00001.1, Sme2.5_24648.1_g00001.1, Sme2.5_24851.1_g00001.1, Sme2.5_24924.1_g00001.1, Sme2.5_24928.1_g00001.1, Sme2.5_24933.1_g00001.1, Sme2.5_24983.1_g00001.1, Sme2.5_24987.1_g00001.1, Sme2.5_25074.1_g00001.1, Sme2.5_25084.1_g00001.1, Sme2.5_25754.1_g00001.1, Sme2.5_25787.1_g00001.1, Sme2.5_25986.1_g00001.1, Sme2.5_26010.1_g00001.1,
Sme2.5_26791.1_g00001.1, Sme2.5_27144.1_g00001.1, Sme2.5_27926.1_g00001.1, Sme2.5_27957.1_g00001.1, Sme2.5_27993.1_g00001.1, Sme2.5_28149.1_g00001.1, Sme2.5_28435.1_g00002.1, Sme2.5_28795.1_g00001.1, Sme2.5_28819.1_g00001.1, Sme2.5_28825.1_g00001.1, Sme2.5_28996.1_g00001.1, Sme2.5_29419.1_g00001.1, Sme2.5_29689.1_g00001.1, Sme2.5_29739.1_g00001.1, Sme2.5_29757.1_g00001.1, Sme2.5_29950.1_g00001.1, Sme2.5_30015.1_g00001.1, Sme2.5_30112.1_g00001.1, Sme2.5_30437.1_g00001.1, Sme2.5_30479.1_g00001.1, Sme2.5_30687.1_g00001.1, Sme2.5_31422.1_g00001.1, Sme2.5_31819.1_g00001.1
